Pyridoxal 5'-phosphate salvage in Agromyces bracchium

Class: Cofactor metabolism. Proteins placed by automatic annotation (unreviewed entries).

Sub-pathway: pyridoxal 5'-phosphate from pyridoxine 5'-phosphate
Step 1 of 1: pyridoxal 5'-phosphate synthase (EC 1.4.3.5). Genes: pdxH (GJ743_17930, A0A6I3ME27)
  pyridoxine 5'-phosphate + O2 = pyridoxal 5'-phosphate + H2O2 [RHEA:15149]
  pyridoxamine 5'-phosphate + O2 + H2O = pyridoxal 5'-phosphate + H2O2 + NH4(+) [RHEA:15817]
